Organism: Eucalyptus grandis
Source: MapMan bin assignment (PLAZA 5.0)

Genes assigned to this bin (3):
- LOC104424565 (probable ATP-dependent DNA helicase CHR12)
- LOC104443214 (ATP-dependent helicase BRM)
- LOC104444534 (chromatin structure-remodeling complex protein SYD)

MapMan bin: Chromatin organisation > nucleosome remodeling > SWI/SNF chromatin remodeling complexes > core modules > ATPase component SYD/BRM/MINU
Identifier: 12.4.1.1.1
Parent bin: Chromatin organisation > nucleosome remodeling > SWI/SNF chromatin remodeling complexes > core modules
